A KEGG organism pathway
Organism: Ailuropoda melanoleuca (giant panda) (Eukaryotes > Animals > Mammals > Carnivora)
The steps and any description are KEGG's general ones. This genome's genes are matched to them by orthology.

[Reactions]
* L-Tyrosine => L-Tyrosyl-tRNA(Tyr). ATP + L-Tyrosine + tRNA(Tyr) <=> AMP + Diphosphate + L-Tyrosyl-tRNA(Tyr) (R02918, EC 6.1.1.1). Catalysed by tyrosyl-tRNA synthetase: YARS1 (100475893), YARS2 (100473866).
* L-Alanine => L-Alanyl-tRNA. ATP + L-Alanine + tRNA(Ala) <=> AMP + Diphosphate + L-Alanyl-tRNA (R03038, EC 6.1.1.7). Catalysed by alanyl-tRNA synthetase: AARS2 (100471166), AARS1 (100474675).
* L-Arginine => L-Arginyl-tRNA(Arg). ATP + L-Arginine + tRNA(Arg) <=> AMP + Diphosphate + L-Arginyl-tRNA(Arg) (R03646, EC 6.1.1.19). Catalysed by arginyl-tRNA synthetase: RARS1 (100479579), RARS2 (100483623).
* L-Asparagine => L-Asparaginyl-tRNA(Asn). ATP + L-Asparagine + tRNA(Asn) <=> AMP + Diphosphate + L-Asparaginyl-tRNA(Asn) (R03648, EC 6.1.1.22). Catalysed by asparaginyl-tRNA synthetase: NARS1 (100481253), NARS2 (100468317).
* L-Cysteine => L-Cysteinyl-tRNA(Cys). ATP + L-Cysteine + tRNA(Cys) <=> AMP + Diphosphate + L-Cysteinyl-tRNA(Cys) (R03650, EC 6.1.1.16). Catalysed by cysteinyl-tRNA synthetase: CARS1 (100470650), CARS2 (100479505).
* L-Glutamine => Glutaminyl-tRNA. ATP + L-Glutamine + tRNA(Gln) <=> AMP + Diphosphate + Glutaminyl-tRNA (R03652, EC 6.1.1.18). Catalysed by glutaminyl-tRNA synthetase: QARS1 (100478479).
* Glycine => Glycyl-tRNA(Gly). ATP + Glycine + tRNA(Gly) <=> AMP + Diphosphate + Glycyl-tRNA(Gly) (R03654, EC 6.1.1.14). Catalysed by glycyl-tRNA synthetase: GARS1 (100476211).
* L-Histidine => L-Histidyl-tRNA(His). ATP + L-Histidine + tRNA(His) <=> AMP + Diphosphate + L-Histidyl-tRNA(His) (R03655, EC 6.1.1.21). Catalysed by histidyl-tRNA synthetase: DTD1 (100470062), HARS1 (100470317).
* L-Isoleucine => L-Isoleucyl-tRNA(Ile). ATP + L-Isoleucine + tRNA(Ile) <=> AMP + Diphosphate + L-Isoleucyl-tRNA(Ile) (R03656, EC 6.1.1.5). Catalysed by isoleucyl-tRNA synthetase: IARS2 (100474134), IARS1 (100470717).
* L-Leucine => L-Leucyl-tRNA. ATP + L-Leucine + tRNA(Leu) <=> AMP + Diphosphate + L-Leucyl-tRNA (R03657, EC 6.1.1.4). Catalysed by leucyl-tRNA synthetase: LARS2 (100484574), LARS1 (100477919).
* L-Lysine => L-Lysyl-tRNA. ATP + L-Lysine + tRNA(Lys) <=> AMP + Diphosphate + L-Lysyl-tRNA (R03658, EC 6.1.1.6). Catalysed by lysyl-tRNA synthetase, class II: KARS1 (100480709).
* L-Methionine => L-Methionyl-tRNA. ATP + L-Methionine + tRNA(Met) <=> AMP + Diphosphate + L-Methionyl-tRNA (R03659, EC 6.1.1.10). Catalysed by methionyl-tRNA synthetase: MARS1 (100478814), MARS2 (100476142).
* L-Methionyl-tRNA + 10-Formyltetrahydrofolate <=> Tetrahydrofolate + N-Formylmethionyl-tRNA (R03940, EC 2.1.2.9). Catalysed by methionyl-tRNA formyltransferase: MTFMT (100474178).
* L-Phenylalanine => L-Phenylalanyl-tRNA(Phe). ATP + L-Phenylalanine + tRNA(Phe) <=> AMP + Diphosphate + L-Phenylalanyl-tRNA(Phe) (R03660, EC 6.1.1.20). Catalysed by phenylalanyl-tRNA synthetase alpha chain: FARS2 (100480408), FARSA (100479485); phenylalanyl-tRNA synthetase beta chain: FARSB (100474510).
* L-Proline => L-Prolyl-tRNA(Pro). ATP + L-Proline + tRNA(Pro) <=> AMP + Diphosphate + L-Prolyl-tRNA(Pro) (R03661, EC 6.1.1.15). Catalysed by prolyl-tRNA synthetase: PARS2 (100472841); bifunctional glutamyl/prolyl-tRNA synthetase: EPRS1 (100472356).
* L-Serine => L-Seryl-tRNA(Ser). ATP + L-Serine + tRNA(Ser) <=> AMP + Diphosphate + L-Seryl-tRNA(Ser) (R03662, EC 6.1.1.11). Catalysed by seryl-tRNA synthetase: SARS2 (100470801), SARS1 (100480998).
* L-Threonine => L-Threonyl-tRNA(Thr). ATP + L-Threonine + tRNA(Thr) <=> AMP + Diphosphate + L-Threonyl-tRNA(Thr) (R03663, EC 6.1.1.3). Catalysed by threonyl-tRNA synthetase: TARS3 (100478432), TARS1 (100484099), TARS2 (100468748).
* L-Tryptophan => L-Tryptophanyl-tRNA(Trp). ATP + L-Tryptophan + tRNA(Trp) <=> AMP + Diphosphate + L-Tryptophanyl-tRNA(Trp) (R03664, EC 6.1.1.2). Catalysed by tryptophanyl-tRNA synthetase: WARS2 (100467695), WARS1 (100472174).
* L-Valine => L-Valyl-tRNA(Val). ATP + L-Valine + tRNA(Val) <=> AMP + Diphosphate + L-Valyl-tRNA(Val) (R03665, EC 6.1.1.9). Catalysed by valyl-tRNA synthetase: VARS2 (100475838), VARS1 (100483059).
* L-Aspartate => L-Aspartyl-tRNA(Asp). tRNA(Asp) + L-Aspartate + ATP <=> L-Aspartyl-tRNA(Asp) + Diphosphate + AMP (R05577, EC 6.1.1.12). Catalysed by aspartyl-tRNA synthetase: DARS2 (100473005).
* L-Glutamate => L-Glutamyl-tRNA(Glu). tRNA(Glu) + L-Glutamate + ATP <=> L-Glutamyl-tRNA(Glu) + Diphosphate + AMP (R05578, EC 6.1.1.17). Catalysed by glutamyl-tRNA synthetase: EARS2 (100477751); bifunctional glutamyl/prolyl-tRNA synthetase: EPRS1.
* L-Serine => L-Seryl-tRNA(Sec). ATP + L-Serine + tRNA(Sec) <=> AMP + Diphosphate + L-Seryl-tRNA(Sec) (R08218, EC 6.1.1.11). Catalysed by seryl-tRNA synthetase: SARS2, SARS1.
* L-Seryl-tRNA(Sec) => O-Phosphoseryl-tRNA(Sec). L-Seryl-tRNA(Sec) + ATP <=> O-Phosphoseryl-tRNA(Sec) + ADP (R08223, EC 2.7.1.164). Catalysed by O-phosphoseryl-tRNA(Sec) kinase: PSTK (100469975).
* O-Phosphoseryl-tRNA(Sec) => L-Selenocysteinyl-tRNA(Sec). O-Phosphoseryl-tRNA(Sec) + Selenophosphoric acid + H2O <=> L-Selenocysteinyl-tRNA(Sec) + 2 Orthophosphate (R08224, EC 2.9.1.2). Catalysed by O-phospho-L-seryl-tRNASec:L-selenocysteinyl-tRNA synthase: SEPSECS (100472220).

[Other genes on the map]
* tRNA-Ala: tRNA-Ala [K14218]
* tRNA-Arg: tRNA-Arg [K14219]
* tRNA-Asn: tRNA-Asn [K14220]
* tRNA-Asp: tRNA-Asp [K14221]
* tRNA-Cys: tRNA-Cys [K14222]
* tRNA-Gln: tRNA-Gln [K14223]
* tRNA-Glu: tRNA-Glu [K14224]
* tRNA-Gly: tRNA-Gly [K14225]
* tRNA-His: tRNA-His [K14226]
* tRNA-Ile: tRNA-Ile [K14227]
* tRNA-Leu-2: tRNA-Leu [K14228]
* tRNA-Leu-1: tRNA-Leu [K14228]
* tRNA-Lys: tRNA-Lys [K14229]
* tRNA-Met: tRNA-Met [K14230]
* tRNA-Phe: tRNA-Phe [K14231]
* tRNA-Pro: tRNA-Pro [K14232]
* tRNA-Ser-2: tRNA-Ser [K14233]
* tRNA-Ser-1: tRNA-Ser [K14233]
* tRNA-Thr: tRNA-Thr [K14234]
* tRNA-Trp: tRNA-Trp [K14235]
* tRNA-Tyr: tRNA-Tyr [K14236]
* tRNA-Val: tRNA-Val [K14237]

Name of this pathway: Aminoacyl-tRNA biosynthesis - Ailuropoda melanoleuca (giant panda)
KEGG pathway aml00970
Class: Genetic Information Processing > Translation
